Type VII secretion system in Paenimyroides aestuarii SCSIO 72103

Genome GCF_024628805.1 (Bacteroidota); 1 of 11 orthologous groups present.

- EccA, AAA family ATPase, includes type VII secretion system ATPase EccA (COG1223): NPX36_RS09395 (WP_257498471.1, 231 aa)
Not found in this genome: EccB (COG6049), EccC (COG6062), EccE (COG6050), EspE (COG6052), EspF (COG6053), EspG (COG6054), EspH (COG6055), EspJ (COG6056), EspK (COG6057), EssA (COG6051)
